Organism: Bacteroides xylanisolvens. Proteins placed by automatic annotation (unreviewed entries).

Sub-pathway: L-homoserine from L-aspartate
Step 1 of 3: aspartate kinase (EC 2.7.2.4). Genes: GA574_26480 (A0A174KFS1)
  L-aspartate + ATP = 4-phospho-L-aspartate + ADP [RHEA:23776]
Step 1 of 3: aspartate kinase (EC 2.7.2.4); homoserine dehydrogenase (EC 1.1.1.3). Genes: thrA (GA574_06910, A0A415FYP2)
  L-aspartate + ATP = 4-phospho-L-aspartate + ADP [RHEA:23776]
  L-homoserine + NAD(+) = L-aspartate 4-semialdehyde + NADH + H(+) [RHEA:15757]
  L-homoserine + NADP(+) = L-aspartate 4-semialdehyde + NADPH + H(+) [RHEA:15761]
Step 2 of 3: aspartate-semialdehyde dehydrogenase (EC 1.2.1.11). Genes: asd (GA574_07210, A0A3E4NQ74)
  L-aspartate 4-semialdehyde + phosphate + NADP(+) = 4-phospho-L-aspartate + NADPH + H(+) [RHEA:24284]

Sub-pathway: L-methionine from L-homocysteine (MetH route)
Step 1 of 1: methionine synthase (EC 2.1.1.13). Genes: metH (GA574_15115, A0A7J5P0H9)
  (6S)-5-methyl-5,6,7,8-tetrahydrofolate + L-homocysteine = (6S)-5,6,7,8-tetrahydrofolate + L-methionine [RHEA:11172]

Sub-pathway: O-acetyl-L-homoserine from L-homoserine
Step 1 of 1: homoserine O-acetyltransferase (EC 2.3.1.31). Genes: metA (GA574_06850, A0A415FYL4)
  L-homoserine + acetyl-CoA = O-acetyl-L-homoserine + CoA [RHEA:13701]

Pathway: L-methionine biosynthesis via de novo pathway (amino-acid biosynthesis) in Bacteroides xylanisolvens.
